Pathway: O-Antigen repeat unit biosynthesis - Klebsiella planticola
KEGG pathway rpln00542
Organism: Klebsiella planticola (Prokaryotes > Bacteria > Enterobacteria > Klebsiella)
Genes are placed on KEGG's reference pathway by orthology. The organism may not use every step.
Class: Metabolism > Glycan biosynthesis and metabolism

[Genes]
- B1209_26115: undecaprenyl-phosphate alpha-N-acetylglucosaminyl 1-phosphate transferase [K02851; EC 2.7.8.33, 2.7.8.35]
